Pantoea.stewartii_4_model (LanCong07/maize): Transport
Organism: Pantoea stewartii
34 reactions and 1 gene.
The model file names no subsystems; reactions are grouped by the subsystem or pathway that their identifiers have in BiGG, VMH, KEGG or MetaCyc, so a group may be only a fragment of its pathway.

- N-Acetyl-D-mannosamine [extracellular space] + H+ [extracellular space] -> N-Acetyl-D-mannosamine [cytosol] + H+ [cytosol]. N acetyl D mannosamine proton symport, no gene assigned.
- Acetate [cytosol] + H+ [extracellular space] -> Acetate [extracellular space] + H+ [cytosol]. Acetate reversible transport via proton symport, no gene assigned.
- Ala-L-Thr-L [extracellular space] + ATP [cytosol] + H2O [cytosol] -> ADP [cytosol] + Ala-L-Thr-L [cytosol] + H+ [cytosol] + Phosphate [cytosol]. Dipeptide transport via ABC system ala-thr, no gene assigned.
- AMP [extracellular space] + H+ [extracellular space] -> AMP [cytosol] + H+ [cytosol]. AMP transport inout via proton symport, no gene assigned.
- L-Aspartate [extracellular space] + ATP [cytosol] + H2O [cytosol] -> ADP [cytosol] + L-Aspartate [cytosol] + H+ [cytosol] + Phosphate [cytosol]. L-aspartate transport via ABC system (EC 3.6.3.21), no gene assigned.
- CMP [extracellular space] + H+ [extracellular space] -> CMP [cytosol] + H+ [cytosol]. CMP transport inout via proton symport, no gene assigned.
- ATP [cytosol] + Copper [extracellular space] + H2O [cytosol] -> ADP [cytosol] + Copper [cytosol] + H+ [cytosol] + Phosphate [cytosol]. Copper transport via ABC system (EC 3.6.3.4), no gene assigned.
- ATP [cytosol] + H2O [cytosol] + Met L ala L C8H16N2O3S [extracellular space] -> ADP [cytosol] + H+ [cytosol] + Met L ala L C8H16N2O3S [cytosol] + Phosphate [cytosol]. Dipeptide transport via ABC system  met ala, no gene assigned.
- ATP [cytosol] + Cys Gly [extracellular space] + H2O [cytosol] -> ADP [cytosol] + Cys Gly [cytosol] + H+ [cytosol] + Phosphate [cytosol]. Dipeptide transport via ABC system  cgly, no gene assigned.
- DTMP [extracellular space] + H+ [extracellular space] -> DTMP [cytosol] + H+ [cytosol]. DTMP transport inout via proton symport, no gene assigned.
- Folate [extracellular space] + H+ [extracellular space] -> Folate [cytosol] + H+ [cytosol]. Folate transport via proton simport, no gene assigned.
- GMP [extracellular space] + H+ [extracellular space] -> GMP [cytosol] + H+ [cytosol]. GMP transport inout via proton symport, no gene assigned.
- Hydrogen sulfide [cytosol] <-> Hydrogen sulfide [extracellular space]. H2s transport (diffusion), spontaneous (no gene).
- ATP [cytosol] + H2O [cytosol] + L-Histidine [extracellular space] -> ADP [cytosol] + H+ [cytosol] + L-Histidine [cytosol] + Phosphate [cytosol]. L-histidine transport via ABC system (EC 3.6.3.21), no gene assigned.
- ATP [cytosol] + H2O [cytosol] + L-Isoleucine [extracellular space] -> ADP [cytosol] + H+ [cytosol] + L-Isoleucine [cytosol] + Phosphate [cytosol]. L-isoleucine transport via ABC system, no gene assigned.
- L-Lactate [extracellular space] <-> L-Lactate [cytosol]. LACLt2, encoded by bin2_fa_29.
- ATP [cytosol] + H2O [cytosol] + L-Leucine [extracellular space] -> ADP [cytosol] + H+ [cytosol] + L-Leucine [cytosol] + Phosphate [cytosol]. L-leucine transport via ABC system, no gene assigned.
- ATP [cytosol] + H2O [cytosol] + Lysine-glutamine-glycine tripeptide [extracellular space] -> ADP [cytosol] + H+ [cytosol] + Lysine-glutamine-glycine tripeptide [cytosol] + Phosphate [cytosol]. Tripeptide transport, no gene assigned.
- ATP [cytosol] + H2O [cytosol] + Maltohexaose [extracellular space] -> ADP [cytosol] + H+ [cytosol] + Maltohexaose [cytosol] + Phosphate [cytosol]. Maltohexaose transport via ABC system, no gene assigned.
- H+ [extracellular space] + Manganese [extracellular space] -> H+ [cytosol] + Manganese [cytosol]. Manganese transport in via proton symport, no gene assigned.
- H+ [extracellular space] + Nitrite [extracellular space] -> H+ [cytosol] + Nitrite [cytosol]. Nitrite transport in via proton symport, reversible, no gene assigned.
- H+ [extracellular space] + Octadecanoate (n-C18:0) [extracellular space] -> H+ [cytosol] + Octadecanoate (n-C18:0) [cytosol]. Octadecanoate transport via proton symport, no gene assigned.
- H+ [extracellular space] + Phosphoenolpyruvate [extracellular space] -> H+ [cytosol] + Phosphoenolpyruvate [cytosol]. Phosphoenolpyruvate transport in via proton symport, no gene assigned.
- D-Galactose [extracellular space] + Phosphoenolpyruvate [cytosol] <-> D-Galactose 6-phosphate [cytosol] + Pyruvate [cytosol]. Galactose transport via PTS, no gene assigned.
- H+ [extracellular space] + Riboflavin C17H20N4O6 [extracellular space] -> H+ [cytosol] + Riboflavin C17H20N4O6 [cytosol]. Riboflavin transport in via proton symport, no gene assigned.
- ATP [cytosol] + H2O [cytosol] + L-Valine [extracellular space] -> ADP [cytosol] + H+ [cytosol] + Phosphate [cytosol] + L-Valine [cytosol]. L-valine transport via ABC system, no gene assigned.
Boundary reactions, extracellular space, both ways: Methanethiol; Coenzyme A; Chloride; Dihydroxyacetone; Potassium.
Boundary reactions, cytosol, both ways: Co2+; Indole 3 acetaldehyde; Magnesium.